Flavobacterium_frigidarium_A3_bc50__testmultiplegenomes.RAST.fbamodel (TheMEMOLab/SalmonMicrobialGenomeAtlas_SMGA): Biotin metabolism
Organism: Flavobacterium frigidarium
5 reactions and 4 genes.
The model file names no subsystems; reactions are grouped by the subsystem or pathway that their identifiers have in BiGG, VMH, KEGG or MetaCyc, so a group may be only a fragment of its pathway.

1. Biotin:CoA ligase (AMP-forming), EC 6.2.1.11, 6.3.4.10, 6.3.4.11
   ATP + BIOT → PPi + Biotinyl-5-AMP  (cytosol_0)
   Genes: Flavobacterium_frigidarium_A3_bc50__testmultiplegenomes.RAST.CDS.2410

2. Biotinyl-5'-AMP:apo-[carboxylase] ligase (AMP-forming), EC 6.3.4.10, 6.3.4.11, 6.3.4.15
   Biotinyl-5-AMP + Apo-[carboxylase] ⇌ AMP + H+ + Holo-[carboxylase]  (cytosol_0)
   Genes: Flavobacterium_frigidarium_A3_bc50__testmultiplegenomes.RAST.CDS.2410

3. 6 Carboxyhexanoyl CoA L alanine C carboxyhexanoyltransferase decarboxylating, EC 2.3.1.47
   L-Alanine + H+ + Pimeloyl-CoA → CoA + CO2 + 8-Amino-7-oxononanoate  (cytosol_0)
   Genes: Flavobacterium_frigidarium_A3_bc50__testmultiplegenomes.RAST.CDS.313

4. S-Adenosyl-L-methionine:8-amino-7-oxononanoate aminotransferase, EC 2.6.1.62
   S-Adenosyl-L-methionine + 8-Amino-7-oxononanoate ⇌ 7-8-Diaminononanoate + S-Adenosyl-4-methylthio-2-oxobutanoate  (cytosol_0)
   Genes: Flavobacterium_frigidarium_A3_bc50__testmultiplegenomes.RAST.CDS.315

5. 7,8-Diaminononanoate:carbon-dioxide cyclo-ligase, EC 6.3.3.3
   ATP + CO2 + 7-8-Diaminononanoate → ADP + Phosphate + 3 H+ + Dethiobiotin  (cytosol_0)
   Genes: Flavobacterium_frigidarium_A3_bc50__testmultiplegenomes.RAST.CDS.314

Genes: Flavobacterium_frigidarium_A3_bc50__testmultiplegenomes.RAST.CDS.2410, Flavobacterium_frigidarium_A3_bc50__testmultiplegenomes.RAST.CDS.315, Flavobacterium_frigidarium_A3_bc50__testmultiplegenomes.RAST.CDS.314, Flavobacterium_frigidarium_A3_bc50__testmultiplegenomes.RAST.CDS.313